Organism: Pantoea latae. Proteins placed by automatic annotation (unreviewed entries).

Other members. Genes: B2J69_05680 (A0A1V9DMD3), B2J69_03880 (A0A1V9DP70)

Pathway: nitrate reduction (assimilation) (nitrogen metabolism) in Pantoea latae.
